Organism: Adlercreutzia caecimuris B7. Proteins placed by automatic annotation (unreviewed entries).

Member: cysteine desulfurase (EC 2.8.1.7). Genes: iscS (C811_00005, R9LD84)
  (sulfur carrier)-H + L-cysteine = (sulfur carrier)-SH + L-alanine [RHEA:43892]

Pathway: iron-sulfur cluster biosynthesis (cofactor biosynthesis) in Adlercreutzia caecimuris B7.
